A KEGG organism pathway
Organism: Nitrosopumilus cobalaminigenes (Prokaryotes > Archaea > Nitrososphaerota > Nitrosopumilus)
Projected from a reference pathway through KEGG orthologs, so not all of it need apply to this organism.

Reaction sequence 1 (genes listed for only part of it)
1) Propanoyl-CoA => (S)-Methylmalonyl-CoA. Reaction R01859. No gene is listed for this step.
2) (S)-Methylmalonyl-CoA <=> (R)-Methylmalonyl-CoA. (R)-Methylmalonyl-CoA <=> (S)-Methylmalonyl-CoA (R02765, EC 5.1.99.1). Catalysed by methylmalonyl-CoA/ethylmalonyl-CoA epimerase: mce (C5F47_03800).
3) (R)-Methylmalonyl-CoA <=> Succinyl-CoA (R00833, EC 5.4.99.2). Catalysed by methylmalonyl-CoA mutase, N-terminal domain: C5F47_03790; methylmalonyl-CoA mutase, C-terminal domain: C5F47_03750.

Further reactions
Propanoyl-CoA <=> Propionyladenylate. Propionyladenylate + CoA <=> AMP + Propanoyl-CoA (R00926, EC 6.2.1.1). Catalysed by acetyl-CoA synthetase: C5F47_04430, acs (C5F47_05560).
Propionyladenylate <=> Propanoate. ATP + Propanoate <=> Diphosphate + Propionyladenylate (R01354, EC 6.2.1.1). Catalysed by acetyl-CoA synthetase: C5F47_04430, acs.
Succinate <=> Succinyl-CoA. ATP + Succinate + CoA <=> ADP + Orthophosphate + Succinyl-CoA (R00405, EC 6.2.1.5). Catalysed by succinyl-CoA synthetase alpha subunit: C5F47_06455; succinyl-CoA synthetase beta subunit: C5F47_06450.

The pathway described above: Propanoate metabolism - Nitrosopumilus cobalaminigenes
KEGG pathway ncl00640
Class: Metabolism > Carbohydrate metabolism
